One subsystem of AGORA2 Enterococcus faecalis ERR2230117, a genome-scale metabolic model of Enterococcus faecalis ERR2230117, version 2.01: 4 reactions and 5 genes.

1. Dimethylallyltranstransferase, EC 2.5.1.1
   Dimethylallyl diphosphate + Isopentenyl diphosphate → Geranyl diphosphate + Diphosphate  (cytosol)
   Genes: unknown genes and ERR2230117.contigs.RAST.CDS.689

2. Geranyltranstransferase, EC 2.5.1.10
   Geranyl diphosphate + Isopentenyl diphosphate → Farnesyl diphosphate + Diphosphate  (cytosol)
   Genes: ERR2230117.contigs.RAST.CDS.689 and unknown genes

3. Farnesyltranstransferase, EC 2.5.1.29
   Farnesyl diphosphate + Isopentenyl diphosphate → 2-trans,6-trans,10-trans-geranylgeranyl diphosphate(3-) + Diphosphate  (cytosol)
   Genes: (ERR2230117.contigs.RAST.CDS.392 or ERR2230117.contigs.RAST.CDS.2275) or ERR2230117.contigs.RAST.CDS.393

4. Farnesyltranstransferase (Trans, Trans, Cis-Geranylgeranyl Diphosphate-Generating), EC 2.5.1.-
   Farnesyl diphosphate + Isopentenyl diphosphate → Diphosphate + trans,trans,cis-Geranylgeranyl diphosphate  (cytosol)
   Genes: ERR2230117.contigs.RAST.CDS.1604

Subsystem: Cholesterol metabolism